Glycosaminoglycan biosynthesis - chondroitin sulfate / dermatan sulfate - Anopheles albimanus
KEGG pathway aali00532
Organism: Anopheles albimanus (Eukaryotes > Animals > Insects > Diptera)
The steps and any description are KEGG's general ones. This genome's genes are matched to them by orthology.
Class: Metabolism > Glycan biosynthesis and metabolism

Glycosaminoglycans (GAGs) are linear polysaccharide chains consisting of repeating disaccharide units and form proteglycans by covalently attaching to their core proteins. Chondroitin sulfate (CS) is a glycosaminoglycan with the disaccharide unit of beta-D-galactosamine (GalNAc) and beta-D-glucuronic acid (GlcA), and often modified with ester-linked sulfate at certain positions. Dermatan sulfate (DS) is a modified form of CS, in which a portion of D-glucuronate residues is epimerized to L-iduronates (IdoA). CS and DS are linked to serine residues in core proteins via a linkage tetrasaccharide formed by the transfer of xylose and three more residues. The assembly process of CS is initiated by transferring GalNAc residue to the linkage tetrasaccharide. The polymerization is catalyzed by bifunctional enzymes (chondroitin synthases) possessing both beta 1,3 glucuronosyltransferase and beta 1,4 N-acetylgalactosaminyltransferase activities. Chondroitin polymerization also requires the action of the chondroitin polymerizing factor. There are various O-sulfation patterns in CS and DS, where 4-O sulfation and 6-O sulfation of GalNAc and 2-O-sulfation of the uronic acids (GlcA / IdoA) are mainly found.

## Glycosaminoglycan biosynthesis, linkage tetrasaccharide (module M00057, complete in this genome)
1. [Protein]-L-serine => (Xyl)1 (Ser)1. UDP-D-xylose + [Protein]-L-serine <=> UDP + G00154 (R05925, EC 2.4.2.26). Catalysed by protein xylosyltransferase: oxt (118463216), 118463217.
2. (Xyl)1 (Ser)1 => (Gal)1 (Xyl)1 (Ser)1. UDP-D-galactose + G00154 <=> UDP + G00155 (R05926, EC 2.4.1.133). Catalysed by xylosylprotein 4-beta-galactosyltransferase: beta4GalT7 (118456444).
3. (Gal)1 (Xyl)1 (Ser)1 => (Gal)2 (Xyl)1 (Ser)1. UDP-D-galactose + G00155 <=> UDP + G00156 (R05927, EC 2.4.1.134). Catalysed by galactosylxylosylprotein 3-beta-galactosyltransferase: beta3GalTII (118460973).
4. (Gal)2 (Xyl)1 (Ser)1 => (Gal)2 (GlcA)1 (Xyl)1 (Ser)1. UDP-D-glucuronate + G00156 <=> UDP + G00157 (R05928, EC 2.4.1.135). Catalysed by galactosylgalactosylxylosylprotein 3-beta-glucuronosyltransferase 3: GlcAT-I (118469018).

## Glycosaminoglycan biosynthesis, chondroitin sulfate backbone (module M00058, complete in this genome)
1. (Gal)2 (GlcA)1 (Xyl)1 (Ser)1 => (Gal)2 (GalNAc)1 (GlcA)1 (Xyl)1 (Ser)1. UDP-N-acetyl-D-galactosamine + G00157 <=> UDP + G00158 (R05929, EC 2.4.1.174). Catalysed by chondroitin sulfate N-acetylgalactosaminyltransferase 1/2: Csgalnact (118465303).
2. (Gal)2 (GalNAc)1 (GlcA)1 (Xyl)1 (Ser)1 => (Gal)2 (GalNAc)1 (GlcA)2 (Xyl)1 (Ser)1. UDP-D-glucuronate + G00158 <=> UDP + G00159 (R05931, EC 2.4.1.226). Catalysed by chondroitin polymerizing factor: Chpf (118459598); chondroitin sulfate synthase: Chsy (118459263).
3. (Gal)2 (GalNAc)1 (GlcA)2 (Xyl)1 (Ser)1 => (Gal)2 (GalNAc)2 (GlcA)2 (Xyl)1 (Ser)1. UDP-N-acetyl-D-galactosamine + G00159 <=> UDP + G00160 (R05932, EC 2.4.1.175). Catalysed by chondroitin polymerizing factor: Chpf; chondroitin sulfate synthase: Chsy.

## Other genes on the map
  118459183: carbohydrate sulfotransferase 11-like [K01017; EC 2.8.2.5]

## Modules complete in this genome
  Glycosaminoglycan biosynthesis, linkage tetrasaccharide (M00057)
  Glycosaminoglycan biosynthesis, chondroitin sulfate backbone (M00058)
